Pathway: Taurine and hypotaurine metabolism - Prochlorococcus marinus MIT 9303
KEGG pathway pmf00430
Organism: Prochlorococcus marinus MIT 9303 (Prokaryotes > Bacteria > Cyanobacteriota > Prochlorococcus)
The steps and any description are KEGG's general ones. This genome's genes are matched to them by orthology.
Class: Metabolism > Metabolism of other amino acids

Reactions
L-Cysteate => Taurine. L-Cysteate <=> Taurine + CO2 (R01682, EC 4.1.1.15). Catalysed by glutamate decarboxylase: P9303_18041.
L-Alanine <=> Pyruvate. L-Alanine + NAD+ + H2O <=> Pyruvate + Ammonia + NADH + H+ (R00396, EC 1.4.1.1). Catalysed by alanine dehydrogenase: ald (P9303_04881).
3-Sulfino-L-alanine => Hypotaurine. 3-Sulfino-L-alanine <=> Hypotaurine + CO2 (R02466, EC 4.1.1.15). Catalysed by glutamate decarboxylase: P9303_18041.
